# Protein modification > targeting peptide maturation > endomembrane system > site-2 protease (S2P)

Organism: Oryza alta
Source: MapMan bin assignment (PLAZA 5.0)

Genes assigned to this bin (3):
- GWHGAZTO004166
- GWHGAZTO056497
- GWHGAZTO004165

Identifier: 18.11.1.3
Parent bin: Protein modification > targeting peptide maturation > endomembrane system
